Cell wall organisation > hemicellulose > xylan > biosynthesis > xylosyltransferase activities > xylosyltransferase (IRX14)
Beta vulgaris, MapMan bin assignment (PLAZA 5.0)

Identifier: 21.2.2.1.3.3
Parent bin: Cell wall organisation > hemicellulose > xylan > biosynthesis > xylosyltransferase activities

Genes assigned to this bin (1):
- EL10Ac6g15703
